S1pr5
Organism: Mus musculus (translated from human by orthology)
Evidence: text mining, prediction, high-throughput screens or automatic expansion of pathway diagrams; not curated as such by hand
Identifier: Q91X56
Protein name: Sphingosine 1-phosphate receptor 5

Text-mined or predicted regulation:
- Transcription factors without a cited paper, each regulates transcription of S1pr5: Ctcf, E2f1, Egr1, Ets1, Tfap2c [PAZAR, DoRothEA confidence D]